L-proline biosynthesis in Alteribacillus bidgolensis

Class: Amino-acid biosynthesis. Proteins placed by automatic annotation (unreviewed entries).

Sub-pathway: L-glutamate 5-semialdehyde from L-glutamate
Step 1 of 2: glutamate 5-kinase (EC 2.7.2.11). Genes: proB (SAMN05216352_103259, A0A1G8G7J5)
  L-glutamate + ATP = L-glutamyl 5-phosphate + ADP [RHEA:14877]
Step 2 of 2: glutamate-5-semialdehyde dehydrogenase (EC 1.2.1.41). Genes: proA (SAMN05216352_103258, A0A1G8G7U8)
  L-glutamate 5-semialdehyde + phosphate + NADP(+) = L-glutamyl 5-phosphate + NADPH + H(+) [RHEA:19541]

Sub-pathway: L-glutamate 5-semialdehyde from L-ornithine
Step 1 of 1: ornithine aminotransferase (EC 2.6.1.13). Genes: rocD (SAMN05216352_107180, A0A1G8KDP0)
  a 2-oxocarboxylate + L-ornithine = L-glutamate 5-semialdehyde + an L-alpha-amino acid [RHEA:13877]

Sub-pathway: L-proline from L-glutamate 5-semialdehyde
Step 1 of 1: pyrroline-5-carboxylate reductase (EC 1.5.1.2). Genes: proC (SAMN05216352_103257, A0A1G8G7F4)
  L-proline + NAD(+) = (S)-1-pyrroline-5-carboxylate + NADH + 2 H(+) [RHEA:14105]
  L-proline + NADP(+) = (S)-1-pyrroline-5-carboxylate + NADPH + 2 H(+) [RHEA:14109]
